MapMan bin: RNA processing > RNA 5'-end capping
Species: Selaginella moellendorffii
Database: MapMan bin assignment (PLAZA 5.0)
Identifier: 16.1
Parent bin: RNA processing
Child terms with annotated genes: RNA processing > RNA 5'-end capping > mRNA capping enzyme (1); RNA processing > RNA 5'-end capping > mRNA cap methyltransferase (3); RNA processing > RNA 5'-end capping > CBP80-CBP20 mRNA Cap-Binding complex (CBC) (2)

RNA processing > RNA 5'-end capping > mRNA capping enzyme (1):
- SMO143G0204

RNA processing > RNA 5'-end capping > mRNA cap methyltransferase (3):
- SMO170G0081
- SMO266G0094
- SMO351G0048

RNA processing > RNA 5'-end capping > CBP80-CBP20 mRNA Cap-Binding complex (CBC) (2):
SMO236G0107, SMO339G0037
